Organism: Isoptericola variabilis 225. Proteins placed by automatic annotation (unreviewed entries).

Member: 3-hydroxyacyl-CoA dehydrogenase (EC 1.1.1.35). Genes: Isova_1760 (F6FW37)
  a (3S)-3-hydroxyacyl-CoA + NAD(+) = a 3-oxoacyl-CoA + NADH + H(+) [RHEA:22432]

Pathway: fatty acid beta-oxidation (lipid metabolism) in Isoptericola variabilis 225.
